Organism: Streptomyces phaeolivaceus. Proteins placed by automatic annotation (unreviewed entries).

Sub-pathway: L-glutamate from L-proline
Step 1 of 2: proline dehydrogenase (EC 1.5.5.2). Genes: F9278_34985 (A0A5P8KBK7)
  L-proline + a quinone = (S)-1-pyrroline-5-carboxylate + a quinol + H(+) [RHEA:23784]
Step 2 of 2: L-glutamate gamma-semialdehyde dehydrogenase (EC 1.2.1.88). Genes: pruA (F9278_34990, A0A5P8KCJ3)
  L-glutamate 5-semialdehyde + NAD(+) + H2O = L-glutamate + NADH + 2 H(+) [RHEA:30235]

Pathway: L-proline degradation into L-glutamate (amino-acid degradation) in Streptomyces phaeolivaceus.
